D-alanine biosynthesis in Arthrobacter rhombi

Class: Amino-acid biosynthesis. Proteins placed by automatic annotation (unreviewed entries).

Sub-pathway: D-alanine from L-alanine
Step 1 of 1: alanine racemase (EC 5.1.1.1). Genes: FM101_13215 (A0A1R4GSZ8)
  L-alanine = D-alanine [RHEA:20249]
